Aflatoxin biosynthesis in Burkholderia ambifaria (strain MC40-6)
Subsystem of Path2Models BMID000000141403, a genome-scale metabolic model of Burkholderia ambifaria (strain MC40-6). It holds 1 reaction and 4 genes.
The model assigns no subsystems; reactions are grouped by the KEGG pathway of their KEGG reaction, so a group may be only a fragment of its pathway. Arrows are two-way because the pipeline did not curate directions.

- H(+) + malonyl-CoA(5-) + ADP + phosphate <-> acetyl-CoA(4-) + ATP + bicarbonate in the intracellular. Acetyl-CoA:carbon-dioxide ligase (ADP-forming) (EC 6.4.1.2), encoded by BamMC406_0530 or BamMC406_0531 or BamMC406_1981 or BamMC406_3856.